Organism: Streptomyces roseirectus. Proteins placed by automatic annotation (unreviewed entries).

Sub-pathway: L-seryl-tRNA(Sec) from L-serine and tRNA(Sec)
Step 1 of 1: serine--tRNA ligase (EC 6.1.1.11). Genes: serS (IAG44_21060, A0A7H0IFV6)
  tRNA(Sec) + L-serine + ATP = L-seryl-tRNA(Sec) + AMP + diphosphate + H(+) [RHEA:42580]
  tRNA(Ser) + L-serine + ATP = L-seryl-tRNA(Ser) + AMP + diphosphate + H(+) [RHEA:12292]

Pathway: selenocysteinyl-tRNA(Sec) biosynthesis (aminoacyl-trna biosynthesis) in Streptomyces roseirectus.
